Carbon fixation in photosynthetic organisms - Gleimia europaea
KEGG pathway geu00710
Organism: Gleimia europaea (Prokaryotes > Bacteria > Actinomycetota > Gleimia)
Projected from a reference pathway through KEGG orthologs, so not all of it need apply to this organism.
Class: Metabolism > Energy metabolism

Reductive pentose phosphate cycle (Calvin cycle) (module M00165, partly present)
1. CO2 + D-Ribulose 1,5-bisphosphate => 3-Phospho-D-glycerate. Reaction R00024. No gene is listed for this step.
2. 3-Phospho-D-glycerate => 3-Phospho-D-glyceroyl phosphate. ATP + 3-Phospho-D-glycerate <=> ADP + 3-Phospho-D-glyceroyl phosphate (R01512, EC 2.7.2.3). Catalysed by phosphoglycerate kinase: CJ185_004655.
3. 3-Phospho-D-glyceroyl phosphate => D-Glyceraldehyde 3-phosphate. D-Glyceraldehyde 3-phosphate + Orthophosphate + NAD+ <=> 3-Phospho-D-glyceroyl phosphate + NADH + H+ (R01061, EC 1.2.1.12). Catalysed by glyceraldehyde 3-phosphate dehydrogenase (phosphorylating): gap (CJ185_004660).
4. D-Glyceraldehyde 3-phosphate <=> Glycerone phosphate (R01015, EC 5.3.1.1). Catalysed by triosephosphate isomerase (TIM): tpiA (CJ185_004650).
5. D-Glyceraldehyde 3-phosphate + Glycerone phosphate => D-Fructose 1,6-bisphosphate. D-Fructose 1,6-bisphosphate <=> Glycerone phosphate + D-Glyceraldehyde 3-phosphate (R01068, EC 4.1.2.13). Catalysed by fructose-bisphosphate aldolase, class II: fbaA (CJ185_001255), CJ185_008430; fructose-bisphosphate aldolase, class I: CJ185_009020.
6. D-Fructose 1,6-bisphosphate => D-Fructose 6-phosphate. Reaction R00762. No gene is listed for this step.
7. D-Fructose 6-phosphate + D-Glyceraldehyde 3-phosphate <=> D-Erythrose 4-phosphate + D-Xylulose 5-phosphate (R01067, EC 2.2.1.1). Catalysed by transketolase: tkt (CJ185_004635).
8. D-Erythrose 4-phosphate + Glycerone phosphate => Sedoheptulose 1,7-bisphosphate. Sedoheptulose 1,7-bisphosphate <=> Glycerone phosphate + D-Erythrose 4-phosphate (R01829, EC 4.1.2.13). Catalysed by fructose-bisphosphate aldolase, class II: fbaA, CJ185_008430; fructose-bisphosphate aldolase, class I: CJ185_009020.
9. From the product of step 7: D-Erythrose 4-phosphate + D-Fructose 6-phosphate => Sedoheptulose 7-phosphate + D-Glyceraldehyde 3-phosphate. Sedoheptulose 7-phosphate + D-Glyceraldehyde 3-phosphate <=> D-Erythrose 4-phosphate + D-Fructose 6-phosphate (R08575, EC 2.2.1.2). Catalysed by transaldolase: CJ185_001445.
10. From the product of step 8: Sedoheptulose 1,7-bisphosphate => Sedoheptulose 7-phosphate. Reaction R01845. No gene is listed for this step.
11. Sedoheptulose 7-phosphate + D-Glyceraldehyde 3-phosphate <=> D-Ribose 5-phosphate + D-Xylulose 5-phosphate (R01641, EC 2.2.1.1). Catalysed by transketolase: tkt.
12. D-Ribose 5-phosphate <=> D-Ribulose 5-phosphate (R01056, EC 5.3.1.6). Catalysed by ribose 5-phosphate isomerase B: CJ185_006345.
13. From the product of step 11: D-Xylulose 5-phosphate => D-Ribulose 5-phosphate. D-Ribulose 5-phosphate <=> D-Xylulose 5-phosphate (R01529, EC 5.1.3.1). Catalysed by ribulose-phosphate 3-epimerase: rpe (CJ185_004470).
14. D-Ribulose 5-phosphate => D-Ribulose 1,5-bisphosphate. Reaction R01523. No gene is listed for this step.

Further reactions
- Oxaloacetate => (S)-Malate. (S)-Malate + NAD+ <=> Oxaloacetate + NADH + H+ (R00342, EC 1.1.1.37). Catalysed by malate dehydrogenase: CJ185_001920.
- Pyruvate => Phosphoenolpyruvate. ATP + Pyruvate + Orthophosphate <=> AMP + Phosphoenolpyruvate + Diphosphate (R00206, EC 2.7.9.1). Catalysed by pyruvate, orthophosphate dikinase: ppdK (CJ185_008120).
